purine deoxyribonucleosides salvage

Organism: Helianthus annuus
Source: SunflowerCyc enzyme list, placed on PMN pathways by enzyme name (computationally predicted pathway/genome database)

Identifier: PWY-7224
Pathway class: Metabolic Clusters; Purine Nucleotide Salvage
Evidence in the reference record: experimental

Summary (from the reference record of this pathway):
General Background Deoxyribonucleotides are synthesised de novo at the diphosphate level through reduction of the 2’-hydroxyl group of the corresponding ribonucleotides (see adenosine deoxyribonucleotides de novo biosynthesis II and guanosine deoxyribonucleotides de novo biosynthesis II). This reduction is mediated by the key enzyme ribonucleoside-diphosphate reductase. The de novo synthesis of ribonucleotides is very expensive, and organisms have adapted to salvage potential precursors from their environment. Since nucleotides can not be imported into the cell due to the negative charge of the phosphate groups, salvage is limited to free bases and nucleosides. Salvage is very important for many types of organisms and cells. It has been shown that in quiescent or terminally differentiated mammalian cells, resting in the G0 phase, ribonucleotide reductase is not produced due to a block during transcription and the cells rely on salvage for deoxyribonucleotides for DNA repair [PMID 3044582, 1696835]. Similarly, the salvage pathway is the sole provider of deoxyribonucleotides to be used in DNA repair or mitochondrial DNA replication in G1 cells. The deoxyribonucleosides enter through the cell membrane by facilitated diffusion via a low affinity, high capacity, non-concentrative nucleoside carrier protein with a wide specificity, possessed by almost all animal cells [PMID 3048401]. The next step in the salvage pathway is the phosphorylation of the nucleosides to monophosphates. Once phosphorylation occurs, the nucleotides are trapped intracellularly due to their negative charge. About This Pathway The salvage of purine deoxynucleosides to deoxynucleotides is common, but not universal. For example, the yeast Saccharomyces cerevisiae does not have the enzymes that phosphorylate purine deoxynucleosides to deoxynucleoside monophopsphates, and thus is not able to utilize this salvage pathway. Mammalian cells contain four principal nucleoside kinase salvage enzymes, namely deoxycytidine kinase (DCK, EC 2.7.1.74), thymidine kinases 1 and 2 (TK1 and TK2, EC 2.7.1.21), and deoxyguanosine kinase (DGUOK, EC 2.7.1.113). In addition, adenosine kinase (ADK, EC 2.7.1.20) should also be considered a deoxyribonucleoside salvage enzyme, because it is can phosphorylate 2'-deoxyadenosine, although with much lower efficiency that the other enzymes [PMID 7494863]. The phosphorylation of purine deoxyribonucleosides in mammalian cells is mediated predominantly by two of these enzymes, the cytosolic deoxycytidine kinase (DCK) and the mitochondrial deoxyguanosine kinase (DGUOK). The mitochondrial deoxyguanosine kinase is responsible for phosphorylation of purine deoxyribonucleosides in the mitochondrial matrix. It phosphorylate 2'-deoxyguanosine and 2'-deoxyinosine with high affinity (Km < 25 μM) and 2'-deoxyadenosine with lower affinity (Km > 60 μM) [PMID 6295492]. Despite of its name, deoxycytidine kinase catalyzes the phosphorylation of not only 2'-deoxycytidine but also 2'-deoxyadenosine and 2'-deoxyguanosine [PMID 3030413, 7494863]. The enzyme can utilize either ATP or UTP as phosphoryl donors, and based on comparison of in vitro kinetic data of cytarabine phosphorylation by both compounds it has been suggested that UTP is the in vivo relevant donor [PMID 2021937, 1406603]. While there do not appear to exist dedicated enzymes that catalyze the phosphorylation of deoxyribonucleoside 5'-monophosphates to the diphosphate form, the enzymes that catalyze the phosphorylation of ribonucleoside monophosphates, namely adenylate kinase (EC 2.7.4.3) and guanylate kinase (EC 2.7.4.8), appear to also catalyze the reaction with the deoxynucleotides in all species studied so far [PMID 11008000]. Once the diphosphate forms are generated, they are phosphorylated to the triphosphate forms by the broad-substrate range nucleoside-diphosphate kinase (EC 2.7.4.6) [PMID 1659321, 12009894].

Reactions in order:
1. 2'-deoxyadenosine + ATP => H+ + dAMP + ADP (EC 2.7.1.74, 2.7.1.76, 2.7.1.145; DEOXYADENOSINE-KINASE-RXN)
   enzyme: 2'-deoxyadenosine kinase, encoded by HanXRQChr09g0260531, HanXRQChr11g0326071
2. ATP + dAMP => ADP + dADP (EC 2.7.4.13, 2.7.4.11; DEOXYADENYLATE-KINASE-RXN)
   no enzyme is linked to this step in the database
3. ATP + dADP => ADP + dATP (EC 2.7.4.6; DADPKIN-RXN)
   no enzyme is linked to this step in the database
4. 2'-deoxyguanosine + ATP => H+ + dGMP + ADP (EC 2.7.1.74, 2.7.1.113, 2.7.1.145; DEOXYGUANOSINE-KINASE-RXN)
   enzyme: 2'-deoxyguanosine kinase, encoded by HanXRQChr09g0260531, HanXRQChr11g0326071
5. ATP + dGMP <=> ADP + dGDP (EC 2.7.4.13, 2.7.4.12; GMKALT-RXN)
   no enzyme is linked to this step in the database
6. ATP + dGDP => ADP + dGTP (EC 2.7.4.6; DGDPKIN-RXN)
   no enzyme is linked to this step in the database

Genes (2): HanXRQChr09g0260531, HanXRQChr11g0326071
